Organism: Solanum tuberosum
Source: MapMan bin assignment (Mercator4 v7, UniTato)

Genes assigned to this bin (1):
- Soltu.DM.03G022350

MapMan bin: 3 > 2 > 2 > 5 > 1
Identifier: 3.2.2.5.1
Parent bin: Carbohydrate metabolism > starch metabolism > biosynthesis > starch synthase activities
